MapMan bin: Cell wall organisation > hemicellulose > xylan > biosynthesis
Species: Beta vulgaris subsp. vulgaris
Database: MapMan bin assignment (MapMan store resource 534)
Identifier: 21.2.2.1
Parent bin: Cell wall organisation > hemicellulose > xylan
Child terms with annotated genes: Cell wall organisation > hemicellulose > xylan > biosynthesis > galacturonosyltransferase (5); Cell wall organisation > hemicellulose > xylan > biosynthesis > glucuronosyltransferase activities (6); Cell wall organisation > hemicellulose > xylan > biosynthesis > xylosyltransferase activities (5)

Cell wall organisation > hemicellulose > xylan > biosynthesis > galacturonosyltransferase (5):
bv1_004950_xgfh bv6_137940_tchs bv6_155190_fiyh bv6_155630_dgxc bv7_164930_mjzc

Cell wall organisation > hemicellulose > xylan > biosynthesis > glucuronosyltransferase activities (6):
bv4_081520_xada bv4_081530_kikr bv6_132980_satj bv9_205710_mgjh bv1_010840_hqne bv1_022640_xhqe

Cell wall organisation > hemicellulose > xylan > biosynthesis > xylosyltransferase activities (5):
- bv6_127330_nwyf
- bv5_124840_icpz
- bv4_089900_rihr
- bv_012600_tjrk
- bv2_032050_jons
